A KEGG organism pathway
Organism: Ancylobacter sp. TS-1 (Prokaryotes > Bacteria > Alphaproteobacteria > Ancylobacter)
Genes are placed on KEGG's reference pathway by orthology. The organism may not use every step.

Genes:
GBB76_09610: D-alanine--D-alanine ligase [K01921; EC 6.3.2.4]
alr (GBB76_01895): alanine racemase [K01775; EC 5.1.1.1]
alr (GBB76_14265): alanine racemase [K01775; EC 5.1.1.1]
GBB76_09660: UDP-N-acetylmuramoylalanyl-D-glutamyl-2,6-diaminopimelate--D-alanyl-D-alanine ligase [K01929; EC 6.3.2.10]
GBB76_09655: phospho-N-acetylmuramoyl-pentapeptide-transferase [K01000; EC 2.7.8.13]
GBB76_09635: UDP-N-acetylglucosamine--N-acetylmuramyl-(pentapeptide) pyrophosphoryl-undecaprenol N-acetylglucosamine transferase [K02563; EC 2.4.1.227]

This pathway is Vancomycin resistance - Ancylobacter sp. TS-1.
KEGG pathway anc01502
Class: Human Diseases > Drug resistance: antimicrobial

Vancomycin (VCM) is a glycopeptide antibiotic agent that inhibits the synthesis of peptidolgycan in the production of bacterial cell walls. It is active in most Gram-positive bacteria and acts by binding to the D-Ala-D-Ala C-terminus of pentapeptide, thus blocking the addition of subunits to the peptidoglycan backbone. The resistance to VCM was first described among enterococci in the late 1980s in Europe. Subsequently, vancomycin-resistant enteococci (VRE) have been observed in many countries. The genes encoding resistance are carried on plasmids that can tranfer themselves from cell to cell and on tranponsons that can jump from plamids to the chromosome. Up to now, at least six resistance operon types are characterized, namely VanA, VanB, VanC, VanD, VanE and VanG. The VanA and VanB operons are detected on plasmids or in the chromosome, whereas the rest are found in the chromosome. In addition, Streptomyces, which is non-pathogenic, non-glycopeptide-producing actinomycete, also shows high-level resistance to VCM. In Streptomyces, novel genes (vanK and vanJ) are characterized with no counterparts found in the resistance clusters of pathogenic bacteria. The expression of vancomycin resistance pathway is induced by the VanS-VanR two component system, and D-Ala-D-Lac or D-Ala-D-Ser dipsipeptides are formed in place of D-Ala-D-Ala dipeptide. Thus, VCM cannot bind to pentadepsipeptide[D-Lac] or pentadepsipeptide[D-Ser]. The D-Ala-D-Lac variation shows high levels of resistance to VCM, especially in VanA type, wheras the D-Ala-D-Ser variation shows low levels of resistance. The modified pepidoglycan can interact with cross-linking enzymes (PBPs), thus cell wall is successfully formed.
